A KEGG organism pathway
Organism: Sphingomonas suaedae (Prokaryotes > Bacteria > Alphaproteobacteria > Sphingomonas)
The steps and any description are KEGG's general ones. This genome's genes are matched to them by orthology.

Reactions
Dolichyl phosphate D-mannose + [Protein]-L-serine => (Man)1 (Ser/Thr)1. Dolichyl phosphate D-mannose + [Protein]-L-serine <=> Dolichyl phosphate + G13027 (R07620, EC 2.4.1.109). Catalysed by dolichyl-phosphate-mannose-protein mannosyltransferase: FPZ54_10195.

Name of this pathway: Mannose type O-glycan biosynthesis - Sphingomonas suaedae
KEGG pathway ssua00515
Class: Metabolism > Glycan biosynthesis and metabolism
